Chorismate biosynthesis in Pseudobacteroides cellulosolvens ATCC 35603 = DSM 2933

Class: Metabolic intermediate biosynthesis. Proteins placed by automatic annotation (unreviewed entries).

Sub-pathway: chorismate from D-erythrose 4-phosphate and phosphoenolpyruvate
Step 2 of 7: 3-dehydroquinate synthase (EC 4.2.3.4). Genes: aroB (Bccel_1930, A0A0L6JLP4)
  7-phospho-2-dehydro-3-deoxy-D-arabino-heptonate = 3-dehydroquinate + phosphate [RHEA:21968]
Step 3 of 7: 3-dehydroquinate dehydratase (EC 4.2.1.10). Genes: aroQ (Bccel_1966, A0A0L6JLM0)
  3-dehydroquinate = 3-dehydroshikimate + H2O [RHEA:21096]
Step 4 of 7: shikimate dehydrogenase (NADP(+)) (EC 1.1.1.25); quinate/shikimate dehydrogenase [NAD(P)(+)] (EC 1.1.1.282); quinate/shikimate dehydrogenase (NAD(+)) (EC 1.1.1.24). Genes: aroE (Bccel_1981, A0A0L6JLN2)
  shikimate + NADP(+) = 3-dehydroshikimate + NADPH + H(+) [RHEA:17737]
  L-quinate + NAD(+) = 3-dehydroquinate + NADH + H(+) [RHEA:22364]
  shikimate + NAD(+) = 3-dehydroshikimate + NADH + H(+) [RHEA:17741]
Step 5 of 7: shikimate kinase (EC 2.7.1.71). Genes: aroK (Bccel_3836, A0A0L6JT12), aroK (Bccel_3881, A0A0L6JT59)
  shikimate + ATP = 3-phosphoshikimate + ADP + H(+) [RHEA:13121]
Step 6 of 7: 3-phosphoshikimate 1-carboxyvinyltransferase (EC 2.5.1.19). Genes: aroA (Bccel_2749, A0A0L6JNX3), aroA (Bccel_3835, A0A0L6JRU3)
  3-phosphoshikimate + phosphoenolpyruvate = 5-O-(1-carboxyvinyl)-3-phosphoshikimate + phosphate [RHEA:21256]
Step 7 of 7: chorismate synthase (EC 4.2.3.5). Genes: aroC (Bccel_1503, A0A0L6JK58)
  5-O-(1-carboxyvinyl)-3-phosphoshikimate = chorismate + phosphate [RHEA:21020]
